1-deoxy-D-xylulose 5-phosphate biosynthesis in Brenneria rubrifaciens

Class: Metabolic intermediate biosynthesis. Proteins placed by automatic annotation (unreviewed entries).

Sub-pathway: 1-deoxy-D-xylulose 5-phosphate from D-glyceraldehyde 3-phosphate and pyruvate
Step 1 of 1: 1-deoxy-D-xylulose-5-phosphate synthase (EC 2.2.1.7). Genes: dxs (EH207_04645, A0A4P8QRE9)
  D-glyceraldehyde 3-phosphate + pyruvate + H(+) = 1-deoxy-D-xylulose 5-phosphate + CO2 [RHEA:12605]
